Organism: Brassica oleracea
Source: MapMan bin assignment (PLAZA 5.0)

Inner envelope component (3):
BolC1t05361H, BolC5t34394H, BolC9t59927H

Outer envelope component (4):
BolC1t02168H, BolC1t05117H, BolC3t16901H, BolC9t57600H

MapMan bin: Cytoskeleton organisation > nuclear dynamics > nuclear movement > SUN-WIP cytoskeleton-nucleoskeleton-linker complex
Identifier: 20.4.2.1
Parent bin: Cytoskeleton organisation > nuclear dynamics > nuclear movement
Child terms with annotated genes: Cytoskeleton organisation > nuclear dynamics > nuclear movement > SUN-WIP cytoskeleton-nucleoskeleton-linker complex > inner nuclear envelope component Cter-SUN (3); Cytoskeleton organisation > nuclear dynamics > nuclear movement > SUN-WIP cytoskeleton-nucleoskeleton-linker complex > outer nuclear envelope component WIP (4)
